A KEGG organism pathway
Organism: Methylococcus mesophilus (Prokaryotes > Bacteria > other Gammaproteobacteria > Methylococcus)
Genes are placed on KEGG's reference pathway by orthology. The organism may not use every step.

Reaction sequence 1 (genes listed for only part of it)
1) D-Glyceraldehyde 3-phosphate + Pyruvate <=> 1-Deoxy-D-xylulose 5-phosphate. Pyruvate + D-Glyceraldehyde 3-phosphate <=> 1-Deoxy-D-xylulose 5-phosphate + CO2 (R05636, EC 2.2.1.7). Catalysed by 1-deoxy-D-xylulose-5-phosphate synthase: dxs (OOT43_06725).
2) 1-Deoxy-D-xylulose 5-phosphate => 2-C-Methyl-D-erythritol 4-phosphate. 2-C-Methyl-D-erythritol 4-phosphate + NADP+ <=> 1-Deoxy-D-xylulose 5-phosphate + NADPH + H+ (R05688, EC 1.1.1.267). Catalysed by 1-deoxy-D-xylulose-5-phosphate reductoisomerase: ispC (OOT43_08460).
3) 2-C-Methyl-D-erythritol 4-phosphate => 4-(Cytidine 5'-diphospho)-2-C-methyl-D-erythritol. 2-C-Methyl-D-erythritol 4-phosphate + CTP <=> 4-(Cytidine 5'-diphospho)-2-C-methyl-D-erythritol + Diphosphate (R05633, EC 2.7.7.60). Catalysed by 2-C-methyl-D-erythritol 4-phosphate cytidylyltransferase: ispD (OOT43_16280).
4) 4-(Cytidine 5'-diphospho)-2-C-methyl-D-erythritol => 2-Phospho-4-(cytidine 5'-diphospho)-2-C-methyl-D-erythritol. 4-(Cytidine 5'-diphospho)-2-C-methyl-D-erythritol + ATP <=> 2-Phospho-4-(cytidine 5'-diphospho)-2-C-methyl-D-erythritol + ADP (R05634, EC 2.7.1.148). Catalysed by 4-diphosphocytidyl-2-C-methyl-D-erythritol kinase: ispE (OOT43_18185).
5) 2-Phospho-4-(cytidine 5'-diphospho)-2-C-methyl-D-erythritol => 2-C-Methyl-D-erythritol 2,4-cyclodiphosphate. 2-Phospho-4-(cytidine 5'-diphospho)-2-C-methyl-D-erythritol <=> 2-C-Methyl-D-erythritol 2,4-cyclodiphosphate + CMP (R05637, EC 4.6.1.12). Catalysed by 2-C-methyl-D-erythritol 2,4-cyclodiphosphate synthase: ispF (OOT43_16275).
6) 2-C-Methyl-D-erythritol 2,4-cyclodiphosphate => 1-Hydroxy-2-methyl-2-butenyl 4-diphosphate. 2-C-Methyl-D-erythritol 2,4-cyclodiphosphate + 2 Reduced ferredoxin <=> 1-Hydroxy-2-methyl-2-butenyl 4-diphosphate + H2O + 2 Oxidized ferredoxin (R08689, EC 1.17.7.1). Catalysed by (E)-4-hydroxy-3-methylbut-2-enyl-diphosphate synthase: ispG (OOT43_08115). Alternatively: 1-Hydroxy-2-methyl-2-butenyl 4-diphosphate + H2O + Oxidized flavodoxin <=> 2-C-Methyl-D-erythritol 2,4-cyclodiphosphate + Reduced flavodoxin (R10859, EC 1.17.7.3). Catalysed by (E)-4-hydroxy-3-methylbut-2-enyl-diphosphate synthase: ispG.
7) 1-Hydroxy-2-methyl-2-butenyl 4-diphosphate => Isopentenyl diphosphate. 1-Hydroxy-2-methyl-2-butenyl 4-diphosphate + 2 Reduced ferredoxin + 2 H+ <=> Isopentenyl diphosphate + 2 Oxidized ferredoxin + H2O (R05884, EC 1.17.7.4). Catalysed by 4-hydroxy-3-methylbut-2-en-1-yl diphosphate reductase: ispH (OOT43_04565).
8) Isopentenyl diphosphate <=> Dimethylallyl diphosphate. Reaction R01123. No gene is listed for this step.

Reaction sequence 2
1) Dimethylallyl diphosphate + Isopentenyl diphosphate => Geranyl diphosphate. Dimethylallyl diphosphate + Isopentenyl diphosphate <=> Diphosphate + Geranyl diphosphate (R01658, EC 2.5.1.1). Catalysed by geranylgeranyl diphosphate synthase, type II: ispA (OOT43_06720).
2) Geranyl diphosphate + Isopentenyl diphosphate => trans,trans-Farnesyl diphosphate. Geranyl diphosphate + Isopentenyl diphosphate <=> Diphosphate + trans,trans-Farnesyl diphosphate (R02003, EC 2.5.1.10). Catalysed by geranylgeranyl diphosphate synthase, type II: ispA.
3) trans,trans-Farnesyl diphosphate + Isopentenyl diphosphate => Geranylgeranyl diphosphate. trans,trans-Farnesyl diphosphate + Isopentenyl diphosphate <=> Diphosphate + Geranylgeranyl diphosphate (R02061, EC 2.5.1.29). Catalysed by geranylgeranyl diphosphate synthase, type II: ispA.

Further reactions
  trans-Anhydromevalonate 5-phosphate => Isopentenyl phosphate. trans-Anhydromevalonate 5-phosphate <=> Isopentenyl phosphate + CO2 (R12895, EC 4.1.1.126). Catalysed by flavin prenyltransferase: OOT43_03785.
  Geranyl diphosphate + Isopentenyl diphosphate => 2-cis,6-trans-Farnesyl diphosphate. Geranyl diphosphate + Isopentenyl diphosphate <=> 2-cis,6-trans-Farnesyl diphosphate + Diphosphate (R08528, EC 2.5.1.68). Catalysed by short-chain Z-isoprenyl diphosphate synthase: uppS (OOT43_11435).
  1-Hydroxy-2-methyl-2-butenyl 4-diphosphate => Dimethylallyl diphosphate. Dimethylallyl diphosphate + 2 Oxidized ferredoxin + H2O <=> 1-Hydroxy-2-methyl-2-butenyl 4-diphosphate + 2 Reduced ferredoxin + 2 H+ (R08210, EC 1.17.7.4). Catalysed by 4-hydroxy-3-methylbut-2-en-1-yl diphosphate reductase: ispH.
  trans,trans-Farnesyl diphosphate => di-trans,poly-cis-Undecaprenyl diphosphate. trans,trans-Farnesyl diphosphate + 8 Isopentenyl diphosphate <=> di-trans,poly-cis-Undecaprenyl diphosphate + 8 Diphosphate (R06447, EC 2.5.1.31). Catalysed by undecaprenyl diphosphate synthase: OOT43_08470.
  trans,trans-Farnesyl diphosphate => all-trans-Octaprenyl diphosphate. trans,trans-Farnesyl diphosphate + 5 Isopentenyl diphosphate <=> all-trans-Octaprenyl diphosphate + 5 Diphosphate (R09248, EC 2.5.1.90). Catalysed by octaprenyl-diphosphate synthase: OOT43_13525.
  S-Farnesyl protein => Protein C-terminal S-farnesyl-L-cysteine. S-Farnesyl protein + H2O <=> Protein C-terminal S-farnesyl-L-cysteine + Peptide (R09845, EC 3.4.24.84). Catalysed by STE24 endopeptidase: OOT43_08660.

This pathway is Terpenoid backbone biosynthesis - Methylococcus mesophilus.
KEGG pathway mmeo00900
Class: Metabolism > Metabolism of terpenoids and polyketides
